MapMan bin: Protein homeostasis > ubiquitin-proteasome system > ubiquitin-fold protein deconjugation > ubiquitin deconjugation > UBP deubiquitinase activities > deubiquitinase (UBP5/8-11)
Species: Glycine max
Database: MapMan bin assignment (PLAZA 5.0)
Identifier: 19.2.3.1.1.3
Parent bin: Protein homeostasis > ubiquitin-proteasome system > ubiquitin-fold protein deconjugation > ubiquitin deconjugation > UBP deubiquitinase activities

Genes assigned to this bin (8):
- Glyma.19G201100
- LOC100776553 (ubiquitin carboxyl-terminal hydrolase 8)
- LOC100785944 (ubiquitin carboxyl-terminal hydrolase 5)
- LOC100786678 (ubiquitin carboxyl-terminal hydrolase 9)
- LOC100794067 (ubiquitin carboxyl-terminal hydrolase 5)
- LOC100807315 (ubiquitin carboxyl-terminal hydrolase 9)
- LOC100813405 (ubiquitin carboxyl-terminal hydrolase 8)
- LOC100817733 (ubiquitin carboxyl-terminal hydrolase 8)
